S-adenosylmethioninamine biosynthesis in Grus americana

Class: Amine and polyamine biosynthesis. Proteins placed by automatic annotation (unreviewed entries).

Sub-pathway: S-adenosylmethioninamine from S-adenosyl-L-methionine
Step 1 of 1: adenosylmethionine decarboxylase (EC 4.1.1.50). Genes: Amd1 (GRUAME_R07039, A0A850TW12)
  S-adenosyl-L-methionine + H(+) = S-adenosyl 3-(methylsulfanyl)propylamine + CO2 [RHEA:15981]
